L-leucine biosynthesis in BD1-7 clade bacterium

Class: Amino-acid biosynthesis. Proteins placed by automatic annotation (unreviewed entries).

Sub-pathway: L-leucine from 3-methyl-2-oxobutanoate
Step 1 of 4: 2-isopropylmalate synthase (EC 2.3.3.13). Genes: leuA_3 (OPDIPICF_01498, A0A5S9NUK7), leuA_1 (OPDIPICF_01321, A0A5S9PTP7)
  3-methyl-2-oxobutanoate + acetyl-CoA + H2O = (2S)-2-isopropylmalate + CoA + H(+) [RHEA:21524]
Step 2 of 4: 3-isopropylmalate dehydratase (EC 4.2.1.33). Genes: leuD1 (OPDIPICF_01169, A0A5S9PRJ6), leuC (OPDIPICF_01168, A0A5S9PSJ3)
  (2R,3S)-3-isopropylmalate = (2S)-2-isopropylmalate [RHEA:32287]
Step 3 of 4: 3-isopropylmalate dehydrogenase (EC 1.1.1.85). Genes: leuB (OPDIPICF_01170, A0A5S9PRM8)
  (2R,3S)-3-isopropylmalate + NAD(+) = 4-methyl-2-oxopentanoate + CO2 + NADH [RHEA:32271]
Step 4 of 4: branched-chain-amino-acid transaminase (EC 2.6.1.42). Genes: ilvE (OPDIPICF_03236, A0A5S9QXA8)
  L-leucine + 2-oxoglutarate = 4-methyl-2-oxopentanoate + L-glutamate [RHEA:18321]
  L-isoleucine + 2-oxoglutarate = (S)-3-methyl-2-oxopentanoate + L-glutamate [RHEA:24801]
  L-valine + 2-oxoglutarate = 3-methyl-2-oxobutanoate + L-glutamate [RHEA:24813]
